L-threonine biosynthesis in Loigolactobacillus coryniformis subsp. torquens DSM 20004 = KCTC 3535

Class: Amino-acid biosynthesis. Proteins placed by automatic annotation (unreviewed entries).

Sub-pathway: L-threonine from L-aspartate
Step 1 of 5: aspartate kinase (EC 2.7.2.4). Genes: LC20004_06435 (A0A2D1KN54)
  L-aspartate + ATP = 4-phospho-L-aspartate + ADP [RHEA:23776]
Step 3 of 5: homoserine dehydrogenase (EC 1.1.1.3). Genes: LC20004_12530 (A0A2D1KRH1)
  L-homoserine + NADP(+) = L-aspartate 4-semialdehyde + NADPH + H(+) [RHEA:15761]
Step 4 of 5: homoserine kinase (EC 2.7.1.39). Genes: thrB (LC20004_05265, A0A2D1KMN1), thrB (LC20004_12525, A0A2D1KRC0)
  L-homoserine + ATP = O-phospho-L-homoserine + ADP + H(+) [RHEA:13985]
